Malonyl-CoA biosynthesis in Blautia obeum

Class: Lipid metabolism. Proteins placed by automatic annotation (unreviewed entries).

Sub-pathway: malonyl-CoA from acetyl-CoA
Step 1 of 1: biotin carboxylase (EC 6.3.4.14). Genes: accC (ROSSTS7063_03123, A0A174N4D1)
  N(6)-biotinyl-L-lysyl-[protein] + hydrogencarbonate + ATP = N(6)-carboxybiotinyl-L-lysyl-[protein] + ADP + phosphate + H(+) [RHEA:13501]
Step 1 of 1: acetyl-CoA carboxytransferase (EC 2.1.3.15). Genes: accD (ROSSTS7063_03124, A0A174N8L8)
  N(6)-carboxybiotinyl-L-lysyl-[protein] + acetyl-CoA = N(6)-biotinyl-L-lysyl-[protein] + malonyl-CoA [RHEA:54728]
